# Carbohydrate metabolism > nucleotide sugar biosynthesis > UDP-N-acetylglucosamine biosynthesis > de novo biosynthesis > N-acetylglucosamine-phosphate mutase

Organism: Salvia bowleyana
Source: MapMan bin assignment (PLAZA 5.0)

Genes assigned to this bin (1):
- SalBow6G1446

Identifier: 3.13.9.1.3
Parent bin: Carbohydrate metabolism > nucleotide sugar biosynthesis > UDP-N-acetylglucosamine biosynthesis > de novo biosynthesis
